Vitamin B2 metabolism in Microbacterium paraoxydans 77MFTsu3 2
Subsystem of AGORA2 Microbacterium paraoxydans 77MFTsu3 2, a genome-scale metabolic model of Microbacterium paraoxydans 77MFTsu3 2, version 2.01. It holds 15 reactions and 13 genes.
Reactions are grouped by the subsystem they have in other AGORA2 strains.

1. 3,4-Dihydroxy-2-butanone-4-phosphate synthase (DB4PS), EC 4.1.99.12
   D-ribulose 5-phosphate(2-) -> 3,4-dihydroxy-2-butanone 4-phosphate + Formate + H+  (cytoplasm)
   Genes: 1151126.3.3374_6.peg
   MetaNetX MNXR26412

2. riboflavin synthase (RBFSa), EC 2.5.1.9
   4-(1-D-Ribitylamino)-5-aminouracil + 3,4-dihydroxy-2-butanone 4-phosphate -> 6,7-Dimethyl-8-(1-D-ribityl)lumazine + 2 H2O + phosphate  (cytoplasm)
   Genes: 1151126.3.3375_8.peg
   MetaNetX MNXR82301

3. riboflavin synthase (RBFSb), EC 2.5.1.9
   2 6,7-Dimethyl-8-(1-D-ribityl)lumazine -> 4-(1-D-Ribitylamino)-5-aminouracil + Riboflavin  (cytoplasm)
   Genes: 1151126.3.3373_10.peg
   MetaNetX MNXR84099

4. Riboflavin Kinase (RBFK), EC 2.7.1.26
   ATP + Riboflavin -> ADP + FMN + H+  (cytoplasm)
   Genes: 1151126.3.3162_17_19.peg
   KEGG R00549; MetaNetX MNXR103429

5. FMN Adenylyltransferase (FMNAT), EC 2.7.7.2
   ATP + FMN + H+ -> FAD + Diphosphate  (cytoplasm)
   Genes: 1151126.3.3162_17_19.peg
   Rhea 17240; KEGG R00161; MetaNetX MNXR95501

6. FMN reductase (FMNRx), EC 1.5.1.29
   FMN + H+ + NADH -> Reduced FMN + NAD+  (cytoplasm)
   Genes: g.29982.CDS.1681
   MetaNetX MNXR69003

7. Ferroxidase (FERO), EC 1.16.3.1
   4 Fe2+ + 4 H+ + O2 -> 4 Fe3+ + 2 H2O  (cytoplasm)
   Genes: g.29982.CDS.732
   MetaNetX MNXR2250

8. GTP cyclohydrolase II (GTPCII), EC 3.5.4.25
   GTP + 3 H2O -> 2,5-Diamino-6-hydroxy-4-(5-phosphoribosylamino)-pyrimidine + Formate + 2 H+ + Diphosphate  (cytoplasm)
   Genes: 1151126.3.3374_6.peg
   MetaNetX MNXR2835

9. diaminohydroxyphosphoribosylaminopyrimidine deaminase (DHPPDA), EC 3.5.4.26
   2,5-Diamino-6-hydroxy-4-(5-phosphoribosylamino)-pyrimidine + H2O + H+ -> 5-Amino-6-(5-phosphoribosylamino)uracil + Ammonium  (cytoplasm)
   Genes: g.29982.CDS.3096 and g.29982.CDS.3096
   MetaNetX MNXR82287

10. 5-amino-6-(5-phosphoribosylamino)uracil reductase (APRAUR), EC 1.1.1.193
   5-Amino-6-(5-phosphoribosylamino)uracil + H+ + NADPH -> 5-Amino-6-(5-phosphoribitylamino)uracil + NADP+  (cytoplasm)
   Genes: 1151126.3.3372_2_5.peg
   MetaNetX MNXR745

11. pyrimidine phosphatase (PMDPHT), EC 3.1.3.-
   5-Amino-6-(5-phosphoribitylamino)uracil + H2O -> 4-(1-D-Ribitylamino)-5-aminouracil + phosphate  (cytoplasm)
   MetaNetX MNXR4352

12. GTP cyclohydrolase II (25drapp) (GTPCII2), EC 3.5.4.25
   GTP + 3 H2O -> 2,5-Diamino-6-(ribosylamino)-4-(3H)-pyrimidinone 5-phosphate + Formate + 2 H+ + Diphosphate  (cytoplasm)
   Genes: 1151126.3.peg.3374

13. diaminohydroxyphosphoribosylaminopryrimidine deaminase (25drapp) (DHPPDA2), EC 3.5.4.26
   2,5-Diamino-6-(ribosylamino)-4-(3H)-pyrimidinone 5-phosphate + H2O + H+ -> 5-Amino-6-(5-phosphoribosylamino)uracil + Ammonium  (cytoplasm)
   Genes: 1151126.3.3372_2_5.peg

14. GTP diphosphokinase (GTPDPK), EC 2.7.6.5
   ATP + GTP -> AMP + Guanosine 3-diphosphate 5-triphosphate + H+  (cytoplasm)
   Genes: g.29982.CDS.1608 or g.29982.CDS.477
   MetaNetX MNXR69192

15. 5-Nucleotidase (dTMP) (NTD5_a), EC 3.1.3.35, 3.1.3.5, 3.1.3.89
   H2O + NMN -> phosphate + N-Ribosylnicotinamide  (cytoplasm)
   Genes: g.29982.CDS.1488 or g.29982.CDS.3100
   MetaNetX MNXR15016